Organism: Hyphomonas chukchiensis. Proteins placed by automatic annotation (unreviewed entries).

Member: acyl phosphate:glycerol-3-phosphate acyltransferase (EC 2.3.1.275). Genes: plsY (HY30_15600, A0A062UJ24)
  an acyl phosphate + sn-glycerol 3-phosphate = a 1-acyl-sn-glycero-3-phosphate + phosphate [RHEA:34075]
Member: phosphate acyltransferase (EC 2.3.1.274). Genes: plsX (HY30_12765, A0A062URP1)
  a fatty acyl-[ACP] + phosphate = an acyl phosphate + holo-[ACP] [RHEA:42292]

Pathway: phospholipid metabolism (lipid metabolism) in Hyphomonas chukchiensis.
